Organism: Desulfitobacterium metallireducens DSM 15288. Proteins placed by automatic annotation (unreviewed entries).

Sub-pathway: L-cysteine from L-serine
Step 1 of 2: serine O-acetyltransferase (EC 2.3.1.30). Genes: DESME_01340 (W0E4T7)
  L-serine + acetyl-CoA = O-acetyl-L-serine + CoA [RHEA:24560]
Step 2 of 2: cysteine synthase (EC 2.5.1.47). Genes: DESME_06730 (W0E7F9)
  O-acetyl-L-serine + hydrogen sulfide = L-cysteine + acetate [RHEA:14829]

Pathway: L-cysteine biosynthesis (amino-acid biosynthesis) in Desulfitobacterium metallireducens DSM 15288.
